DTDP-L-rhamnose biosynthesis in Legionella tucsonensis

Class: Carbohydrate biosynthesis. Proteins placed by automatic annotation (unreviewed entries).

Member: dTDP-4-dehydrorhamnose reductase (EC 1.1.1.133). Genes: Ltuc_0076 (A0A0W0ZSQ1)
  dTDP-beta-L-rhamnose + NADP(+) = dTDP-4-dehydro-beta-L-rhamnose + NADPH + H(+) [RHEA:21796]
